1-deoxy-D-xylulose 5-phosphate biosynthesis in Acidihalobacter prosperus

Class: Metabolic intermediate biosynthesis. Proteins placed by automatic annotation (unreviewed entries).

Sub-pathway: 1-deoxy-D-xylulose 5-phosphate from D-glyceraldehyde 3-phosphate and pyruvate
Step 1 of 1: 1-deoxy-D-xylulose-5-phosphate synthase (EC 2.2.1.7). Genes: dxs (Thpro_020966, A0A1A6C5R6)
  D-glyceraldehyde 3-phosphate + pyruvate + H(+) = 1-deoxy-D-xylulose 5-phosphate + CO2 [RHEA:12605]
